Pyruvate metabolism - Niallia circulans
KEGG pathway bcir00620
Organism: Niallia circulans (Prokaryotes > Bacteria > Bacilli > Niallia)
Projected from a reference pathway through KEGG orthologs, so not all of it need apply to this organism.
Class: Metabolism > Carbohydrate metabolism

Pyruvate oxidation, pyruvate => acetyl-CoA (module M00307, complete in this genome)
(1) Pyruvate + Thiamin diphosphate => 2-(alpha-Hydroxyethyl)thiamine diphosphate. Pyruvate + Thiamin diphosphate <=> 2-(alpha-Hydroxyethyl)thiamine diphosphate + CO2 (R00014, EC 1.2.4.1). Catalysed by pyruvate dehydrogenase E1 component subunit alpha: pdhA (C2I06_02715); pyruvate dehydrogenase E1 component subunit beta: C2I06_02720.
(2) 2-(alpha-Hydroxyethyl)thiamine diphosphate + Enzyme N6-(lipoyl)lysine <=> [Dihydrolipoyllysine-residue acetyltransferase] S-acetyldihydrolipoyllysine + Thiamin diphosphate (R03270, EC 1.2.4.1). Catalysed by pyruvate dehydrogenase E1 component subunit alpha: pdhA; pyruvate dehydrogenase E1 component subunit beta: C2I06_02720.
(3) [Dihydrolipoyllysine-residue acetyltransferase] S-acetyldihydrolipoyllysine <=> Acetyl-CoA + Enzyme N6-(dihydrolipoyl)lysine. Acetyl-CoA + Enzyme N6-(dihydrolipoyl)lysine <=> CoA + [Dihydrolipoyllysine-residue acetyltransferase] S-acetyldihydrolipoyllysine (R02569, EC 2.3.1.12). Catalysed by pyruvate dehydrogenase E2 component (dihydrolipoyllysine-residue acetyltransferase): C2I06_04930, C2I06_02725.
* Alternative to steps 1-3: Pyruvate => Acetyl-CoA. Pyruvate + CoA + NAD+ <=> Acetyl-CoA + CO2 + NADH + H+ (R00209, EC 1.2.1.104). Catalysed by pyruvate dehydrogenase E1 component subunit alpha: pdhA; pyruvate dehydrogenase E1 component subunit beta: C2I06_02720; dihydrolipoyl dehydrogenase: lpdA (C2I06_04935), lpdA (C2I06_09015), lpdA (C2I06_02730); pyruvate dehydrogenase E2 component (dihydrolipoyllysine-residue acetyltransferase): C2I06_04930, C2I06_02725.
(4) Enzyme N6-(dihydrolipoyl)lysine <=> Enzyme N6-(lipoyl)lysine. Enzyme N6-(dihydrolipoyl)lysine + NAD+ <=> Enzyme N6-(lipoyl)lysine + NADH + H+ (R07618, EC 1.8.1.4). Catalysed by dihydrolipoyl dehydrogenase: lpdA.

Phosphate acetyltransferase-acetate kinase pathway, acetyl-CoA => acetate (module M00579, complete in this genome)
(1) Acetyl-CoA <=> Acetyl phosphate. Acetyl-CoA + Orthophosphate <=> CoA + Acetyl phosphate (R00230, EC 2.3.1.8). Catalysed by phosphate acetyltransferase: pta (C2I06_17080).
(2) Acetyl phosphate <=> Acetate. ATP + Acetate <=> ADP + Acetyl phosphate (R00315, EC 2.7.2.1). Catalysed by acetate kinase: C2I06_11620.

C4-dicarboxylic acid cycle, NADP - malic enzyme type (module M00172, partly present)
(1) Phosphoenolpyruvate => Oxaloacetate. Orthophosphate + Oxaloacetate <=> H2O + Phosphoenolpyruvate + CO2 (R00345, EC 4.1.1.31). Catalysed by phosphoenolpyruvate carboxylase: C2I06_06740.
(2) Oxaloacetate <=> (S)-Malate. Reaction R00343. No gene is listed for this step.
(3) (S)-Malate <=> Pyruvate + CO2. Reaction R00216. No gene is listed for this step.
(4) Pyruvate <=> Phosphoenolpyruvate. ATP + Pyruvate + Orthophosphate <=> AMP + Phosphoenolpyruvate + Diphosphate (R00206, EC 2.7.9.1). Catalysed by pyruvate, orthophosphate dikinase: ppdK (C2I06_21610).

Further reactions
* Phosphoenolpyruvate => Pyruvate. ATP + Pyruvate <=> ADP + Phosphoenolpyruvate (R00200, EC 2.7.1.40). Catalysed by pyruvate kinase: pyk (C2I06_11525).
* Acetyl phosphate => Acetate. Acetyl phosphate + H2O <=> Acetate + Orthophosphate (R00317, EC 3.6.1.7). Catalysed by acylphosphatase: C2I06_22290.
* Acetyl-CoA + Formate <=> Pyruvate. Acetyl-CoA + Formate <=> CoA + Pyruvate (R00212, EC 2.3.1.54). Catalysed by formate C-acetyltransferase: C2I06_05895.
* Acetate <=> Acetyl adenylate. ATP + Acetate <=> Diphosphate + Acetyl adenylate (R00316, EC 6.2.1.1). Catalysed by acetyl-CoA synthetase: C2I06_17765, C2I06_11665.
* Acetyl adenylate <=> Acetyl-CoA. Acetyl adenylate + CoA <=> AMP + Acetyl-CoA (R00236, EC 6.2.1.1). Catalysed by acetyl-CoA synthetase: C2I06_17765, C2I06_11665.
* (S)-Malate <=> Pyruvate. (S)-Malate + NAD+ <=> Pyruvate + CO2 + NADH + H+ (R00214, EC 1.1.1.38). Catalysed by malate dehydrogenase (oxaloacetate-decarboxylating): C2I06_21380, C2I06_13585, C2I06_15860.
* Acetyl-CoA => Malonyl-CoA. ATP + Acetyl-CoA + HCO3- <=> ADP + Orthophosphate + Malonyl-CoA (R00742, EC 6.4.1.2). Catalysed by acetyl-CoA carboxylase carboxyl transferase subunit alpha: C2I06_11535; acetyl-CoA carboxylase carboxyl transferase subunit beta: C2I06_11540; acetyl-CoA carboxylase biotin carboxyl carrier protein: C2I06_09110.
* Acetyl-CoA <=> Acetate. Acetyl-CoA + Propanoate <=> Acetate + Propanoyl-CoA (R00928, EC 2.8.3.1). Catalysed by propionate CoA-transferase: C2I06_01505.
* Acetyl-CoA => alpha-Isopropylmalate. alpha-Isopropylmalate + CoA <=> Acetyl-CoA + 3-Methyl-2-oxobutanoic acid + H2O (R01213, EC 2.3.3.13). Catalysed by 2-isopropylmalate synthase: C2I06_11090, C2I06_24210.
* Phosphoenolpyruvate => Pyruvate. Nucleoside triphosphate + Pyruvate <=> NDP + Phosphoenolpyruvate (R02320, EC 2.7.1.40). Catalysed by pyruvate kinase: pyk.
* (S)-Malate <=> Fumarate. (S)-Malate <=> Fumarate + H2O (R01082, EC 4.2.1.2). Catalysed by fumarate hydratase, class I: C2I06_22445.
* (S)-Malate <=> Oxaloacetate. (S)-Malate + FAD <=> Oxaloacetate + FADH2 (R01257, EC 1.1.5.4). Catalysed by malate dehydrogenase (quinone): C2I06_17975.
* (S)-Lactate <=> Pyruvate. (S)-Lactate + NAD+ <=> Pyruvate + NADH + H+ (R00703, EC 1.1.1.27). Catalysed by L-lactate dehydrogenase: C2I06_17495, C2I06_06400.
* Acetaldehyde <=> Acetyl-CoA. Acetaldehyde + CoA + NAD+ <=> Acetyl-CoA + NADH + H+ (R00228, EC 1.2.1.10). Catalysed by acetaldehyde dehydrogenase / alcohol dehydrogenase: C2I06_13525.
* Acetaldehyde <=> Acetate. Acetaldehyde + NAD+ + H2O <=> Acetate + NADH + H+ (R00710, EC 1.2.1.3). Catalysed by aldehyde dehydrogenase (NAD+): C2I06_15310, C2I06_02080, C2I06_13085.
* Ethanol <=> Acetaldehyde. Ethanol + NAD+ <=> Acetaldehyde + NADH + H+ (R00754, EC 1.1.1.1). Catalysed by S-(hydroxymethyl)glutathione dehydrogenase / alcohol dehydrogenase: C2I06_23985, C2I06_05625; acetaldehyde dehydrogenase / alcohol dehydrogenase: C2I06_13525.
* (R)-S-Lactoylglutathione => (R)-Lactate. (R)-S-Lactoylglutathione + H2O <=> Glutathione + (R)-Lactate (R01736, EC 3.1.2.6). Catalysed by hydroxyacylglutathione hydrolase: C2I06_09690.
* Methylglyoxal <=> (S)-Lactaldehyde. (S)-Lactaldehyde + NADP+ <=> Methylglyoxal + NADPH + H+ (R02260, EC 1.1.1.283). Catalysed by methylglyoxal/glyoxal reductase: C2I06_13715, C2I06_24450.
* (R)-S-Lactoylglutathione <=> Methylglyoxal. (R)-S-Lactoylglutathione <=> Glutathione + Methylglyoxal (R02530, EC 4.4.1.5). Catalysed by lactoylglutathione lyase: C2I06_12730.

Modules complete in this genome
* Phosphate acetyltransferase-acetate kinase pathway, acetyl-CoA => acetate (M00579)
* Pyruvate oxidation, pyruvate => acetyl-CoA (M00307)
